Organism: Miscanthus sinensis
Source: MapMan bin assignment (PLAZA 5.0)

Genes assigned to this bin (4):
Misin01G415100, Misin05G320000, Misin06G313400, MisinT257300

MapMan bin: Solute transport > primary active transport > V-type ATPase complex > membrane V0 subcomplex > subunit a
Identifier: 24.1.1.1.1
Parent bin: Solute transport > primary active transport > V-type ATPase complex > membrane V0 subcomplex
